# Taurine and hypotaurine metabolism - Cololabis saira (Pacific saury)
KEGG pathway csai00430
Organism: Cololabis saira (Pacific saury) (Eukaryotes > Animals > Fishes > other Teleostei)
Projected from a reference pathway through KEGG orthologs, so not all of it need apply to this organism.
Class: Metabolism > Metabolism of other amino acids

[Reactions]
- L-Cysteine => 3-Sulfino-L-alanine. L-Cysteine + Oxygen <=> 3-Sulfino-L-alanine (R00893, EC 1.13.11.20). Catalysed by cysteine dioxygenase: cdo1 (133450643).
- L-Cysteate => Taurine. L-Cysteate <=> Taurine + CO2 (R01682, EC 4.1.1.15, 4.1.1.29). Catalysed by glutamate decarboxylase: 133423398, 133445950, 133453120; sulfinoalanine decarboxylase / aspartate 1-decarboxylase: 133424332, 133440851, csad (133457155).
- Taurine => 5-L-Glutamyl-taurine. (5-L-Glutamyl)-peptide + Taurine <=> Peptide + 5-L-Glutamyl-taurine (R01687, EC 2.3.2.2). Catalysed by gamma-glutamyltranspeptidase / glutathione hydrolase: 133449187, 133456452, 133458588; gamma-glutamyltranspeptidase / glutathione hydrolase / leukotriene-C4 hydrolase: ggt5a (133450921), ggt1a (133451394), ggt1b (133454662), ggt5b (133454663).
- Taurine => Taurocholate. Choloyl-CoA + Taurine <=> CoA + Taurocholate (R03720, EC 2.3.1.65). Catalysed by bile acid-CoA:amino acid N-acyltransferase: 133448682.
- 3-Sulfino-L-alanine => Hypotaurine. 3-Sulfino-L-alanine <=> Hypotaurine + CO2 (R02466, EC 4.1.1.15, 4.1.1.29). Catalysed by glutamate decarboxylase: 133423398, 133445950, 133453120; sulfinoalanine decarboxylase / aspartate 1-decarboxylase: 133424332, 133440851, csad.
- Cysteamine => Hypotaurine. Cysteamine + Oxygen <=> Hypotaurine (R02467, EC 1.13.11.19). Catalysed by cysteamine dioxygenase: adoa (133418974), 133463945.
